Propanoate metabolism in Leptotrichia goodfellowii F0264
Subsystem of AGORA2 Leptotrichia goodfellowii F0264, a genome-scale metabolic model of Leptotrichia goodfellowii F0264, version 2.01. It holds 4 reactions and 6 genes.
Reactions are grouped by the subsystem they have in other AGORA2 strains.

1. Acetoacetyl Coenzyme A:Acetate Coa-Transferase (AACOAT), EC 6.2.1.16
   Acetoacetate + ATP + CoA → Acetoacetyl-CoA + AMP + Diphosphate  (cytoplasm)
   Genes: HMPREF0554_RS02715 and unknown gene

2. 2-Oxobutanoate formate lyase (OBTFL), EC 2.3.1.54
   2-Oxobutanoate + CoA → Formate + Propanoyl-CoA  (cytoplasm)
   Genes: HMPREF0554_RS05905 or HMPREF0554_RS11485 or HMPREF0554_RS08500

3. Phosphate acetyltransferase (PTA2), EC 2.3.1.8
   phosphate + Propanoyl-CoA → CoA + Propanoyl phosphate  (cytoplasm)
   Genes: HMPREF0554_RS03440

4. Propionate kinase (PPAKr), EC 2.7.2.1
   ADP + Propanoyl phosphate ⇌ ATP + Propionate  (cytoplasm)
   Genes: HMPREF0554_RS03435

Genes: HMPREF0554_RS02715, HMPREF0554_RS05905, HMPREF0554_RS11485, HMPREF0554_RS08500, HMPREF0554_RS03435, HMPREF0554_RS03440